A KEGG organism pathway
Organism: Kocuria varians (Prokaryotes > Bacteria > Actinomycetota > Kocuria)
Genes are placed on KEGG's reference pathway by orthology. The organism may not use every step.

## Genes
- cypB (CIB50_0000679): Peptidyl-prolyl cis-trans isomerase B [K03767; EC 5.2.1.8]

The pathway described above: Viral life cycle - HIV-1 - Kocuria varians
KEGG pathway kvr03250
Class: Genetic Information Processing > Information processing in viruses
